MapMan bin: Solute transport > carrier-mediated transport > MOP superfamily > MATE family > metabolite transporter (EDS5)
Species: Quercus lobata
Database: MapMan bin assignment (PLAZA 5.0)
Identifier: 24.2.4.1.2
Parent bin: Solute transport > carrier-mediated transport > MOP superfamily > MATE family

Genes assigned to this bin (3):
- LOC115968753 (protein DETOXIFICATION 46, chloroplastic-like)
- LOC115968754 (protein DETOXIFICATION 46, chloroplastic-like)
- LOC115968756 (protein DETOXIFICATION 46, chloroplastic-like)
